Organism: Janibacter hoylei PVAS-1. Proteins placed by automatic annotation (unreviewed entries).

Sub-pathway: 5-phospho-alpha-D-ribose 1-diphosphate from D-ribose 5-phosphate (route I)
Step 1 of 1: ribose-phosphate diphosphokinase (EC 2.7.6.1). Genes: prs (CWN80_04200, K1E1D9)
  D-ribose 5-phosphate + ATP = 5-phospho-alpha-D-ribose 1-diphosphate + AMP + H(+) [RHEA:15609]

Pathway: 5-phospho-alpha-D-ribose 1-diphosphate biosynthesis (metabolic intermediate biosynthesis) in Janibacter hoylei PVAS-1.
